# Enterococcus sp. DIV1202

Carbohydrate-active enzymes of this genome, by CAZy family (locus or protein name [GenBank protein]).
Taxonomy ID: 2774964
Lineage: cellular organisms; Bacteria; Bacillati; Bacillota; Bacilli; Lactobacillales; Enterococcaceae; Enterococcus; unclassified Enterococcus
Glycoside Hydrolases (GH) in 53 proteins; GlycosylTransferases (GT) in 26 proteins; Polysaccharide Lyases (PL) in 1 proteins; Carbohydrate Esterases (CE) in 3 proteins; Auxiliary Activitys (AA) in 1 proteins; Carbohydrate-Binding Modules (CBM) in 8 proteins

GH1
  IGL61_000231 [XUC23736.1]
  IGL61_001941 [XUC25421.1]
  IGL61_001287 [XUC24769.1]
  IGL61_000249 [XUC23754.1]
  IGL61_000783 [XUC24285.1]
  IGL61_001012 [XUC24497.1]
  IGL61_000230 [XUC23735.1]
GH2
  IGL61_002041 [XUC25521.1]
GH3
  IGL61_001007 [XUC24492.1]
GH4
  IGL61_001169 [XUC24651.1]
  IGL61_000031 [XUC23564.1]
GH13
  IGL61_001108 [XUC24590.1]
  IGL61_002270 [XUC25744.1]
  IGL61_001109 [XUC24591.1]
  IGL61_001283 [XUC24765.1]
GH18
  IGL61_000265 [XUC23770.1]
  IGL61_002131 [XUC25610.1]
GH18+GH20
  IGL61_000101 [XUC23634.1]
GH23
  IGL61_001208 [XUC24690.1]
GH24
  IGL61_002119 [XUC25599.1]
GH25
  IGL61_001683 [XUC25164.1]
GH31
  IGL61_001498 [XUC24980.1]
  IGL61_002275 [XUC25749.1]
  IGL61_002271 [XUC25745.1]
GH32
  IGL61_001284 [XUC24766.1]
GH35
  IGL61_001480 [XUC24962.1]
  IGL61_000563 [XUC24066.1]
GH38
  IGL61_001388 [XUC24870.1]
GH63
  IGL61_000065 [XUC23598.1]
GH65
  IGL61_002376 [XUC25850.1]
  IGL61_000698 [XUC24201.1]
GH73
  IGL61_001496 [XUC24978.1]
  IGL61_001756 [XUC25237.1]
  IGL61_000185 [XUC23718.1]
GH73+CBM50
  IGL61_001268 [XUC24750.1]
GH73+CBM50+CBM50
  IGL61_001968 [XUC25448.1]
GH73+CBM50+CBM50+CBM50+CBM50+CBM50+CBM50
  IGL61_000550 [XUC24053.1]
GH88
  IGL61_001741 [XUC25222.1]
  IGL61_000562 [XUC24065.1]
GH92
  IGL61_001723 [XUC25204.1]
GH94
  IGL61_001008 [XUC24493.1]
GH101
  IGL61_001475 [XUC24957.1]
GH105
  IGL61_000326 [XUC23831.1]
GH125
  IGL61_001389 [XUC24871.1]
GH126
  IGL61_000628 [XUC24131.1]
GH136
  IGL61_001735 [XUC25216.1]
GH154
  IGL61_000560 [XUC24063.1]
  IGL61_001742 [XUC25223.1]
GH170
  IGL61_001222 [XUC24704.1]
  IGL61_000585 [XUC24088.1]
  IGL61_001825 [XUC25306.1]
GT2
  IGL61_001701 [XUC25182.1]
  IGL61_000631 [XUC24134.1]
  IGL61_001690 [XUC25171.1]
  IGL61_001680 [XUC25161.1]
  IGL61_001878 [XUC25359.1]
  IGL61_001696 [XUC25177.1]
  IGL61_001703 [XUC25184.1]
  IGL61_001852 [XUC25333.1]
  IGL61_002176 [XUC25650.1]
  IGL61_001685 [XUC25166.1]
GT2+GT2
  IGL61_001689 [XUC25170.1]
  IGL61_001877 [XUC25358.1]
GT4
  IGL61_002156 [XUC25635.1]
  IGL61_002157 [XUC25636.1]
GT8
  IGL61_001486 [XUC24968.1]
  IGL61_001485 [XUC24967.1]
GT26
  IGL61_000945 [XUC24430.1]
GT28
  IGL61_000758 [XUC24260.1]
GT51
  IGL61_000921 [XUC24406.1]
  IGL61_001419 [XUC24901.1]
  IGL61_000432 [XUC23936.1]
GT119
  IGL61_001068 [XUC24553.1]
  IGL61_001067 [XUC24552.1]
  IGL61_001845 [XUC25326.1]
  IGL61_001887 [XUC25368.1]
GTnc
  IGL61_001702 [XUC25183.1]
PL8
  IGL61_000568 [XUC24071.1]
CE4
  IGL61_001529 [XUC25011.1]
CE7
  IGL61_001005 [XUC24490.1]
CE9
  IGL61_001084 [XUC24568.1]
AA10
  IGL61_000266 [XUC23771.1]
CBM32
  IGL61_001497 [XUC24979.1]
CBM34+GH13
  IGL61_001107 [XUC24589.1]
CBM50
  IGL61_001872 [XUC25353.1]
  IGL61_001233 [XUC24715.1]
  IGL61_000339 [XUC23844.1]